Solute transport > channels > MIP family > tonoplast intrinsic protein (TIP)
Elaeis guineensis, MapMan bin assignment (PLAZA 5.0)

Identifier: 24.3.1.3
Parent bin: Solute transport > channels > MIP family

Genes assigned to this bin (11):
p5.00_sc00001_p0441 p5.00_sc00002_p0209 p5.00_sc00003_p0085 p5.00_sc00023_p0070 p5.00_sc00069_p0131 p5.00_sc00088_p0038 p5.00_sc00150_p0033 p5.00_sc00166_p0011 p5.00_sc00166_p0012 p5.00_sc00281_p0004 p5.00_sc16422_p0001
